L-fucose degradation in Bacteroides intestinalis

Class: Carbohydrate degradation. Proteins placed by automatic annotation (unreviewed entries).

Sub-pathway: L-lactaldehyde and glycerone phosphate from L-fucose
Step 1 of 3: L-fucose isomerase (EC 5.3.1.25). Genes: fucI (EAJ06_12080, A0A415AFI7)
  L-fucose = L-fuculose [RHEA:17233]
